Organism: Kytococcus sedentarius DSM 20547, genome GCF_000023925.1 (Actinomycetota); 4 of 8 orthologous groups of one pathway present.

- dxs, Deoxyxylulose-5-phosphate synthase (COG1154; EC 2.2.1.7): KSED_RS07685 (WP_015779532.1, 618 aa)
- pdxH, Pyridoxine/pyridoxamine 5'-phosphate oxidase (COG0259; EC 1.4.3.5): KSED_RS02805 (WP_012802067.1, 186 aa), KSED_RS11760 (WP_015780301.1, 250 aa)
- SNZ1, Pyridoxal 5'-phosphate synthase subunit PdxS (COG0214; EC 4.3.3.6): KSED_RS07505 (WP_015779502.1, 298 aa)
- SNZ2, Pyridoxal 5'-phosphate synthase subunit PdxT (glutamine amidotransferase) (COG0311; EC 4.3.3.6): KSED_RS07500 (WP_015779501.1, 212 aa)
Not found in this genome: PdxB (COG1052), pdxA (COG1995), pdxJ (COG0854), pdxK (COG2240)

Pathway or system: Pyridoxal phosphate biosynthesis.
